A KEGG organism pathway
Organism: Corynebacterium kalinowskii (Prokaryotes > Bacteria > Actinomycetota > Corynebacterium)
The steps and any description are KEGG's general ones. This genome's genes are matched to them by orthology.

## Reaction sequence 1
1) D-Glucose 1-phosphate => dTDP-glucose. dTTP + D-Glucose 1-phosphate <=> Diphosphate + dTDP-glucose (R02328, EC 2.7.7.24). Catalysed by glucose-1-phosphate thymidylyltransferase: rmlA (CKALI_10415).
2) dTDP-glucose => dTDP-4-oxo-6-deoxy-D-glucose. dTDP-glucose <=> dTDP-4-oxo-6-deoxy-D-glucose + H2O (R06513, EC 4.2.1.46). Catalysed by dTDP-glucose 4,6-dehydratase: rmlB (CKALI_10425).
3) dTDP-4-oxo-6-deoxy-D-glucose <=> dTDP-4-dehydro-beta-L-rhamnose (R06514, EC 5.1.3.13). Catalysed by dTDP-4-dehydrorhamnose 3,5-epimerase: rmlC (CKALI_10420).
4) dTDP-4-dehydro-beta-L-rhamnose => dTDP-L-rhamnose. dTDP-L-rhamnose + NADP+ <=> dTDP-4-dehydro-beta-L-rhamnose + NADPH + H+ (R02777, EC 1.1.1.133). Catalysed by dTDP-4-dehydrorhamnose reductase: rmlD (CKALI_09220).

## Further reactions
D-Glucose 1-phosphate <=> D-Glucose 6-phosphate (R08639, EC 5.4.2.2). Catalysed by phosphoglucomutase: pgm (CKALI_02315).
D-Glucose 6-phosphate <=> 1D-myo-Inositol 3-phosphate (R07324, EC 5.5.1.4). Catalysed by myo-inositol-1-phosphate synthase: ino1 (CKALI_11775).
1D-myo-Inositol 3-phosphate => myo-Inositol. 1D-myo-Inositol 3-phosphate + H2O <=> myo-Inositol + Orthophosphate (R01187, EC 3.1.3.25). Catalysed by myo-inositol-1(or 4)-monophosphatase: suhB1 (CKALI_06610), impA (CKALI_07360).
D-Glucose => D-Glucose 6-phosphate. ATP + D-Glucose <=> ADP + D-Glucose 6-phosphate (R00299, EC 2.7.1.2). Catalysed by glucokinase: nagK (CKALI_02640), glkA (CKALI_04090).

This pathway is Streptomycin biosynthesis - Corynebacterium kalinowskii.
KEGG pathway ckw00521
Class: Metabolism > Biosynthesis of other secondary metabolites

## Modules complete in this genome
dTDP-L-Rha biosynthesis, Glc-1P => dTDP-L-Rha (M00793)
